N-acetylmuramate degradation in Nonomuraea jabiensis

Class: Amino-sugar metabolism. Proteins placed by automatic annotation (unreviewed entries).

Member: N-acetylmuramic acid 6-phosphate etherase (EC 4.2.1.126). Genes: murQ (HD596_006781, A0A7W9LDP6)
  N-acetyl-D-muramate 6-phosphate + H2O = N-acetyl-D-glucosamine 6-phosphate + (R)-lactate [RHEA:26410]
